FAD biosynthesis in Vibrio sinensis

Class: Cofactor biosynthesis. Proteins placed by automatic annotation (unreviewed entries).

Sub-pathway: FAD from FMN
Step 1 of 1: FAD synthase (EC 2.7.7.2); riboflavin kinase (EC 2.7.1.26). Genes: DZ860_12800 (A0A3A6R1V5)
  FMN + ATP + H(+) = FAD + diphosphate [RHEA:17237]
  riboflavin + ATP = FMN + ADP + H(+) [RHEA:14357]
